Organism: Devosia equisanguinis. Proteins placed by automatic annotation (unreviewed entries).

Sub-pathway: isopentenyl diphosphate from 1-deoxy-D-xylulose 5-phosphate
Step 3 of 6: 4-(cytidine 5'-diphospho)-2-C-methyl-D-erythritol kinase (EC 2.7.1.148). Genes: ispE (DEVEQU_01175, A0A447I9E2)
  4-CDP-2-C-methyl-D-erythritol + ATP = 4-CDP-2-C-methyl-D-erythritol 2-phosphate + ADP + H(+) [RHEA:18437]
Step 4 of 6: 2-C-methyl-D-erythritol 2,4-cyclodiphosphate synthase (EC 4.6.1.12); 2-C-methyl-D-erythritol 4-phosphate cytidylyltransferase (EC 2.7.7.60). Genes: ispDF (DEVEQU_03149, A0A447IEV5)
  4-CDP-2-C-methyl-D-erythritol 2-phosphate = 2-C-methyl-D-erythritol 2,4-cyclic diphosphate + CMP [RHEA:23864]
  2-C-methyl-D-erythritol 4-phosphate + CTP + H(+) = 4-CDP-2-C-methyl-D-erythritol + diphosphate [RHEA:13429]
Step 5 of 6: (E)-4-hydroxy-3-methylbut-2-enyl-diphosphate synthase (flavodoxin) (EC 1.17.7.3). Genes: ispG (DEVEQU_02028, A0A3S4CCC4)
  (2E)-4-hydroxy-3-methylbut-2-enyl diphosphate + oxidized [flavodoxin] + H2O + 2 H(+) = 2-C-methyl-D-erythritol 2,4-cyclic diphosphate + reduced [flavodoxin] [RHEA:43604]
Step 6 of 6: 4-hydroxy-3-methylbut-2-enyl diphosphate reductase (EC 1.17.7.4). Genes: ispH (DEVEQU_01163, A0A3S5D3A4)
  dimethylallyl diphosphate + 2 oxidized [2Fe-2S]-[ferredoxin] + H2O = (2E)-4-hydroxy-3-methylbut-2-enyl diphosphate + 2 reduced [2Fe-2S]-[ferredoxin] + 2 H(+) [RHEA:24825]
  isopentenyl diphosphate + 2 oxidized [2Fe-2S]-[ferredoxin] + H2O = (2E)-4-hydroxy-3-methylbut-2-enyl diphosphate + 2 reduced [2Fe-2S]-[ferredoxin] + 2 H(+) [RHEA:24488]

Pathway: isopentenyl diphosphate biosynthesis via DXP pathway (isoprenoid biosynthesis) in Devosia equisanguinis.
